EMBL GEMs Thiocapsa marina 5811: Cysteine Metabolism
Organism: Thiocapsa marina 5811
13 reactions and 15 genes.
The model file names no subsystems; reactions are grouped by the subsystem or pathway that their identifiers have in BiGG, VMH, KEGG or MetaCyc, so a group may be only a fragment of its pathway.

reaction | equation | compartment | EC | gene rule | PMID
Alanyl aminopeptidase (cys-gly) | Cys-Gly + H2O → L-Cysteine + Glycine | cytosol | 3.4.13.18 | WP_007193281.1 or WP_007194688.1 or WP_007195453.1 | -
Cysteine synthase  Thiosulfate | O-Acetyl-L-serine + Reduced thioredoxin + Thiosulfate ⇌ Acetate + L-Cysteine + H+ + Sulfite + Oxidized thioredoxin | cytosol | 2.5.1.47, 2.5.1.49, 4.2.99.8 | - | -
Cysteine Desulfhydrase | L-Cysteine + H2O → Hydrogen sulfide + Ammonium + Pyruvate | cytosol | 4.4.1.8 | WP_007192654.1 or WP_007194553.1 | -
Cysteine synthase | O-Acetyl-L-serine + Hydrogen sulfide → Acetate + L-Cysteine + H+ | cytosol | 2.5.1.65 | WP_007194681.1 | -
Cysteine desulfurase | L-Cysteine → L-Alanine + Sulfur | cytosol | - | WP_007195453.1 | -
Sulfate adenyltransferase | ATP + GTP + H2O + Sulfate → Adenosine 5'-phosphosulfate + GDP + Phosphate + Diphosphate | cytosol | 2.7.7.4 | WP_083829166.1 | -
Adenylyl-sulfate kinase | Adenosine 5'-phosphosulfate + ATP → ADP + H+ + 3'-Phosphoadenylyl sulfate | cytosol | 2.7.1.25 | WP_007191275.1 or WP_007192583.1 | -
Phosphoadenylyl-sulfate reductase (thioredoxin) | 3'-Phosphoadenylyl sulfate + Reduced thioredoxin → 2 H+ + Adenosine 3',5'-bisphosphate + Sulfite + Oxidized thioredoxin | cytosol | 1.8.4.8 | WP_007192251.1 or WP_007195458.1 | -
3',5'-bisphosphate nucleotidase | H2O + Adenosine 3',5'-bisphosphate → AMP + Phosphate | cytosol | 3.1.3.7 | - | -
Phosphoadenylyl-sulfate reductase (glutaredoxin) | Glutaredoxin (reduced) + 3'-Phosphoadenylyl sulfate → Glutaredoxin (oxidized) + 2 H+ + Adenosine 3',5'-bisphosphate + Sulfite | cytosol | 1.8.4.8 | WP_007194687.1 or WP_007194922.1 | -
Serine O-acetyltransferase | Acetyl-CoA + L-Serine ⇌ O-Acetyl-L-serine + CoA | cytosol | 2.3.1.30 | WP_007191611.1 or WP_007194119.1 | -
O-acetyl-L-serine sulfhydrylase | O-Acetyl-L-serine + Thiosulfate → Acetate + S-Sulfo-L-cysteine | cytosol | 2.5.1.47 | WP_007194681.1 | -
S-sulfo-L-cysteine sulfite lyase | 2 Reduced glutathione + S-Sulfo-L-cysteine → L-Cysteine + Oxidized glutathione + H+ + Sulfite | cytosol | - | - | -

Genes: WP_007191275.1, WP_007192583.1, WP_007193281.1, WP_007194688.1, WP_007195453.1, WP_007192654.1, WP_007194553.1, WP_007194681.1, WP_007192251.1, WP_007195458.1, WP_007194687.1, WP_007194922.1, WP_083829166.1, WP_007191611.1, WP_007194119.1